Glycine and Serine Metabolism in Acidihalobacter ferrooxidans V8
Subsystem of EMBL GEMs Acidihalobacter ferrooxidans V8, a genome-scale metabolic model of Acidihalobacter ferrooxidans V8. It holds 9 reactions and 9 genes.
The model file names no subsystems; reactions are grouped by the subsystem or pathway that their identifiers have in BiGG, VMH, KEGG or MetaCyc, so a group may be only a fragment of its pathway.

reaction | equation | compartment | EC | gene rule | PMID
D-serine dehydrogenase | Nicotinamide adenine dinucleotide phosphate + D-Serine ⇌ 2-Aminomalonate semialdehyde + H+ + Nicotinamide adenine dinucleotide phosphate - reduced | cytosol | - | WP_076837779.1 | -
L-serine dehydrogenase | Nicotinamide adenine dinucleotide phosphate + L-Serine ⇌ 2-Aminomalonate semialdehyde + H+ + Nicotinamide adenine dinucleotide phosphate - reduced | cytosol | 1.1.1.276 | WP_076837779.1 | -
Glycerate kinase | ATP + (R)-Glycerate → D-Glycerate 2-phosphate + ADP + H+ | cytosol | 2.7.1.31 | WP_076837236.1 | -
Phosphoglycerate dehydrogenase | 3-Phospho-D-glycerate + Nicotinamide adenine dinucleotide → 3-Phosphohydroxypyruvate + H+ + Nicotinamide adenine dinucleotide - reduced | cytosol | 1.1.1.95 | WP_076836456.1 | -
Phosphoserine transaminase | 3-Phosphohydroxypyruvate + L-Glutamate → 2-Oxoglutarate + O-Phospho-L-serine | cytosol | 2.6.1.52 | WP_076836455.1 | -
Phosphoserine phosphatase (L-serine) | H2O + O-Phospho-L-serine → Phosphate + L-Serine | cytosol | 3.1.3.3 | WP_076835639.1 | -
Glycine hydroxymethyltransferase, reversible | L-Serine + 5,6,7,8-Tetrahydrofolate ⇌ Glycine + H2O + 5,10-Methylenetetrahydrofolate | cytosol | 2.1.2.1 | WP_076835475.1 | -
Glycine C-acetyltransferase | Acetyl-CoA + Glycine ⇌ L-2-Amino-3-oxobutanoate + Coenzyme A | cytosol | 2.3.1.37 | - | -
L-serine deaminase | L-Serine → Ammonium + Pyruvate | cytosol | 4.3.1.19 | WP_076836425.1 or WP_076837211.1 or WP_076838109.1 | -

Genes: WP_076837779.1, WP_076835475.1, WP_076837236.1, WP_076836456.1, WP_076836455.1, WP_076835639.1, WP_076836425.1, WP_076837211.1, WP_076838109.1